Transport in Myroides phaeus DSM 23313
Subsystem of EMBL GEMs Myroides phaeus DSM 23313, a genome-scale metabolic model of Myroides phaeus DSM 23313. It holds 48 reactions and 29 genes.
The model file names no subsystems; reactions are grouped by the subsystem or pathway that their identifiers have in BiGG, VMH, KEGG or MetaCyc, so a group may be only a fragment of its pathway.

- L Arabinitol [extracellular space] <=> L Arabinitol [cytosol]. L arabinitol transport via passive diffusion, no gene assigned.
- Adenosine [extracellular space] + H+ [extracellular space] => Adenosine [cytosol] + H+ [cytosol]. Adenosine transport in via proton symport, encoded by WP_090407503.1.
- L-Aspartate [extracellular space] + H+ [extracellular space] <=> L-Aspartate [cytosol] + H+ [cytosol]. L aspartate reversible transport via proton symport, encoded by WP_090409519.1.
- Calcium [cytosol] + H+ [extracellular space] <=> H+ [cytosol] + Calcium [extracellular space]. Calcium transport inout via proton antiporter, encoded by WP_090407571.1.
- ATP [cytosol] + Cadmium [cytosol] + H2O [cytosol] => ADP [cytosol] + H+ [cytosol] + Phosphate [cytosol] + Cadmium [extracellular space]. Cadmium transport out via ABC system (EC 3.6.3.46), encoded by WP_090410374.1.
- Cadmium [cytosol] + H+ [extracellular space] + Potassium [extracellular space] => H+ [cytosol] + Potassium [cytosol] + Cadmium [extracellular space]. Cadminum transport out via antiport, encoded by WP_090407402.1.
- Citrate [extracellular space] + H+ [extracellular space] + Mn2+ [extracellular space] => Citrate [cytosol] + H+ [cytosol] + Mn2+ [cytosol]. Citrate transport in via Mn complex, no gene assigned.
- Citrate [extracellular space] + H+ [extracellular space] + Nickel [extracellular space] => Citrate [cytosol] + H+ [cytosol] + Nickel [cytosol]. Citrate transport in via Ni complex, no gene assigned.
- Citrate [extracellular space] + Co2+ [extracellular space] + H+ [extracellular space] => Citrate [cytosol] + Co2+ [cytosol] + H+ [cytosol]. Citrate transport in via Co complex, no gene assigned.
- ATP [cytosol] + Cu2+ [cytosol] + H2O [cytosol] => ADP [cytosol] + H+ [cytosol] + Phosphate [cytosol] + Cu2+ [extracellular space]. Copper export via ATPase (EC 3.6.3.4), encoded by WP_090407242.1 or WP_090409172.1.
- Cytidine [extracellular space] + H+ [extracellular space] => Cytidine [cytosol] + H+ [cytosol]. Cytidine transport in via proton symport, encoded by WP_090407503.1.
- D-Alanine [extracellular space] + H+ [extracellular space] <=> D-Alanine [cytosol] + H+ [cytosol]. D-alanine transport via proton symport, encoded by WP_090408913.1.
- ATP [cytosol] + H2O [cytosol] + Fe2+ [extracellular space] => ADP [cytosol] + Fe2+ [cytosol] + H+ [cytosol] + Phosphate [cytosol]. Iron (II) transport via ABC system, encoded by WP_090405088.1 or WP_090407967.1 or (WP_090407970.1 and WP_090410367.1).
- ATP [cytosol] + H2O [cytosol] + 2 Citrate [extracellular space] + Fe3+ [extracellular space] => ADP [cytosol] + 2 Citrate [cytosol] + Fe3+ [cytosol] + H+ [cytosol] + Phosphate [cytosol]. Iron  III  dicitrate transport via ABC system, encoded by WP_090407760.1.
- Fumarate [extracellular space] + H+ [extracellular space] <=> Fumarate [cytosol] + H+ [cytosol]. Fumarate reversible transport via symport, encoded by WP_090406991.1 or WP_090409519.1.
- 2 Phosphate [cytosol] + D-Glucose 1-phosphate [extracellular space] => D-Glucose 1-phosphate [cytosol] + 2 Phosphate [extracellular space]. Glucose 1 phosphate transport via phosphate antiport, no gene assigned.
- D-Galactose [extracellular space] + H+ [extracellular space] => D-Galactose [cytosol] + H+ [cytosol]. D galactose transport in via proton symport, encoded by WP_090406426.1.
- Phosphoenolpyruvate [cytosol] + Galactitol [extracellular space] => Galactitol 1-phosphate [cytosol] + Pyruvate [cytosol]. Galactitol transport via PEP:Pyr PTS, no gene assigned.
- D-Galacturonate [extracellular space] + H+ [extracellular space] <=> D-Galacturonate [cytosol] + H+ [cytosol]. D-galacturonate transport via proton symport, reversible, encoded by WP_090409410.1.
- D-Glucuronate [extracellular space] + H+ [extracellular space] <=> D-Glucuronate [cytosol] + H+ [cytosol]. D-glucuronate transport via proton symport, reversible, encoded by WP_090409410.1.
- L-Glutamate [extracellular space] + H+ [extracellular space] <=> L-Glutamate [cytosol] + H+ [cytosol]. L glutamate transport via proton symport  reversible, encoded by WP_090408569.1 or WP_090409519.1.
- L-Glutamate [extracellular space] + Sodium [extracellular space] => L-Glutamate [cytosol] + Sodium [cytosol]. Na+/glutamate symport, encoded by WP_090408569.1 or WP_090409519.1.
- Glycine betaine [extracellular space] + H+ [extracellular space] <=> Glycine betaine [cytosol] + H+ [cytosol]. Glycine betaine transport via proton symport, reversible, encoded by WP_090405800.1.
- H+ [periplasm] + Hexadecanoate (n-C16:0) [periplasm] => H+ [cytosol] + Hexadecanoate (n-C16:0) [cytosol]. Hexadecanoate transport via proton symport, encoded by WP_090409628.1.
- H+ [extracellular space] + 4-Hydroxyphenylacetate [extracellular space] <=> H+ [cytosol] + 4-Hydroxyphenylacetate [cytosol]. Ydroxyphenylacetate transport in via proton symporter, no gene assigned.
- Indole 3 acetaldehyde [cytosol] <=> Indole 3 acetaldehyde [extracellular space]. Indoleacetaldehyde transport  extracellular, no gene assigned.
- H+ [extracellular space] + L-Isoleucine [extracellular space] <=> H+ [cytosol] + L-Isoleucine [cytosol]. L isoleucine reversible transport via proton symport, encoded by WP_090410483.1.
- H+ [extracellular space] + Inosine [extracellular space] => H+ [cytosol] + Inosine [cytosol]. Inosine transport in via proton symport, encoded by WP_090407503.1.
- Potassium [extracellular space] => Potassium [cytosol]. Potassium transport via uniport (facilitated diffusion), encoded by WP_090409748.1.
- H+ [extracellular space] + L-Leucine [extracellular space] <=> H+ [cytosol] + L-Leucine [cytosol]. L leucine reversible transport via proton symport, encoded by WP_090410483.1.
- L-Lysine [cytosol] + H+ [extracellular space] => H+ [cytosol] + L-Lysine [extracellular space]. L lysine transport out via proton antiport reversible, encoded by WP_090406924.1.
- L-Lactate [cytosol] + Sodium [cytosol] + 2 H+ [extracellular space] + L-Malate [extracellular space] => 2 H+ [cytosol] + L-Malate [cytosol] + L-Lactate [extracellular space] + Sodium [extracellular space]. Malate HNa lactate antiporter, encoded by WP_090410496.1.
- H+ [extracellular space] + L-Malate [extracellular space] <=> H+ [cytosol] + L-Malate [cytosol]. L malate reversible transport via proton symport, encoded by WP_090406991.1 or WP_090409519.1.
- H+ [periplasm] + L-Malate [periplasm] <=> H+ [cytosol] + L-Malate [cytosol]. Malate transport via diffusion (periplasm to cytosol), no gene assigned.
- Magnesium [extracellular space] => Magnesium [cytosol]. Magnesium transport in/out via permease (no H+), encoded by WP_090404827.1 or WP_090406468.1 or WP_090408642.1.
- H+ [periplasm] + Undecaprenyl diphosphate galactose-rhamnose-mannose-abequose-acetyl [cytosol] => H+ [cytosol] + Undecaprenyl diphosphate galactose-rhamnose-mannose-abequose-acetyl [periplasm]. O-antigen unit (O5) translocase, no gene assigned.
- Undecaprenyl diphosphate galactose-rhamnose-mannose-abequose-acetyl [periplasm] => Undecaprenyl diphosphate galactose-rhamnose-mannose-abequose-acetyl [extracellular space]. O-antigen unit (O5) translocase, no gene assigned.
- H+ [periplasm] + Octadecenoate (n-C18:1) [periplasm] => H+ [cytosol] + Octadecenoate (n-C18:1) [cytosol]. Octadecenoate transport via proton symport, no gene assigned.
- H+ [extracellular space] + Sulfate [extracellular space] => H+ [cytosol] + Sulfate [cytosol]. Sulfate transport in via proton symport, encoded by WP_090406029.1.
- ATP [cytosol] + H2O [cytosol] + Spermidine [extracellular space] => ADP [cytosol] + H+ [cytosol] + Phosphate [cytosol] + Spermidine [cytosol]. Spermidine transport via ABC system (EC 3.6.3.31), no gene assigned.
- Sulfur [extracellular space] <=> Sulfur [cytosol]. Sulfur diffusion, spontaneous (no gene).
- H+ [extracellular space] + Thymidine [extracellular space] => H+ [cytosol] + Thymidine [cytosol]. Thymidine transport in via proton symport, encoded by WP_090407503.1.
- H+ [extracellular space] + L-Tryptophan [extracellular space] <=> H+ [cytosol] + L-Tryptophan [cytosol]. L tryptophan reversible transport via proton symport, no gene assigned.
- H+ [extracellular space] + L-Tyrosine [extracellular space] <=> H+ [cytosol] + L-Tyrosine [cytosol]. L tyrosine reversible transport via proton symport, encoded by WP_090407766.1.
- H+ [extracellular space] + Uracil [extracellular space] => H+ [cytosol] + Uracil [cytosol]. Uracil transport in via proton symport, encoded by WP_090407197.1.
- H+ [extracellular space] + L-Valine [extracellular space] <=> H+ [cytosol] + L-Valine [cytosol]. L valine reversible transport via proton symport, encoded by WP_090410483.1.
- Citrate [extracellular space] + H+ [extracellular space] + Zinc [extracellular space] => Citrate [cytosol] + H+ [cytosol] + Zinc [cytosol]. Citrate transport in via Zn complex, no gene assigned.
- Zinc [cytosol] + H+ [extracellular space] + Potassium [extracellular space] => H+ [cytosol] + Potassium [cytosol] + Zinc [extracellular space]. Zinc transport out via antiport, encoded by WP_090407402.1.

Genes: WP_090407503.1, WP_090409519.1, WP_090407571.1, WP_090410374.1, WP_090407402.1, WP_090407242.1, WP_090409172.1, WP_090408913.1, WP_090405088.1, WP_090407967.1, WP_090407970.1, WP_090410367.1, WP_090407760.1, WP_090406991.1, WP_090406426.1, WP_090409410.1, WP_090408569.1, WP_090405800.1, WP_090409628.1, WP_090410483.1, WP_090409748.1, WP_090406924.1, WP_090410496.1, WP_090404827.1, WP_090406468.1, WP_090408642.1, WP_090406029.1, WP_090407766.1, WP_090407197.1